Organism: Paracidovorax avenae ATCC 19860. Proteins placed by automatic annotation (unreviewed entries).

Sub-pathway: L-serine from 3-phospho-D-glycerate
Step 1 of 3: phosphoglycerate dehydrogenase (EC 1.1.1.95); 2-oxoglutarate reductase (EC 1.1.1.399). Genes: Acav_3568 (F0QCI4)
  (2R)-3-phosphoglycerate + NAD(+) = 3-phosphooxypyruvate + NADH + H(+) [RHEA:12641]
  (R)-2-hydroxyglutarate + NAD(+) = 2-oxoglutarate + NADH + H(+) [RHEA:49612]
Step 2 of 3: phosphoserine transaminase (EC 2.6.1.52). Genes: serC (Acav_1974, F0Q8V7)
  O-phospho-L-serine + 2-oxoglutarate = 3-phosphooxypyruvate + L-glutamate [RHEA:14329]
  4-(phosphooxy)-L-threonine + 2-oxoglutarate = (R)-3-hydroxy-2-oxo-4-phosphooxybutanoate + L-glutamate [RHEA:16573]
Step 3 of 3: phosphoserine phosphatase (EC 3.1.3.3). Genes: Acav_1623 (F0Q4P0)
  O-phospho-L-serine + H2O = L-serine + phosphate [RHEA:21208]
  O-phospho-D-serine + H2O = D-serine + phosphate [RHEA:24873]

Pathway: L-serine biosynthesis (amino-acid biosynthesis) in Paracidovorax avenae ATCC 19860.
